A KEGG organism pathway
Organism: Salinispira pacifica (Prokaryotes > Bacteria > Spirochaetota > Salinispira)
Derived from the reference map by orthology, which does not show that the pathway is active here.

## Reaction sequence 1
(1) L-Aspartate => 4-Phospho-L-aspartate. ATP + L-Aspartate <=> ADP + 4-Phospho-L-aspartate (R00480, EC 2.7.2.4). Catalysed by aspartate kinase: L21SP2_0924, L21SP2_2137; bifunctional aspartokinase / homoserine dehydrogenase 1: L21SP2_0072.
(2) 4-Phospho-L-aspartate => L-Aspartate 4-semialdehyde. L-Aspartate 4-semialdehyde + Orthophosphate + NADP+ <=> 4-Phospho-L-aspartate + NADPH + H+ (R02291, EC 1.2.1.11). Catalysed by aspartate-semialdehyde dehydrogenase: L21SP2_0925.
(3) L-Aspartate 4-semialdehyde <=> L-Homoserine. L-Homoserine + NAD+ <=> L-Aspartate 4-semialdehyde + NADH + H+ (R01773, EC 1.1.1.3). Catalysed by homoserine dehydrogenase: L21SP2_0207; bifunctional aspartokinase / homoserine dehydrogenase 1: L21SP2_0072. Alternatively: L-Homoserine + NADP+ <=> L-Aspartate 4-semialdehyde + NADPH + H+ (R01775, EC 1.1.1.3). Catalysed by homoserine dehydrogenase: L21SP2_0207; bifunctional aspartokinase / homoserine dehydrogenase 1: L21SP2_0072.
(4) L-Homoserine => O-Phospho-L-homoserine. ATP + L-Homoserine <=> ADP + O-Phospho-L-homoserine (R01771, EC 2.7.1.39). Catalysed by phosphoserine / homoserine phosphotransferase: L21SP2_3274.
(5) O-Phospho-L-homoserine => L-Threonine. O-Phospho-L-homoserine + H2O <=> L-Threonine + Orthophosphate (R01466, EC 4.2.3.1). Catalysed by threonine synthase: L21SP2_0073.

## Reaction sequence 2
(1) L-Aspartate => 4-Phospho-L-aspartate. Reaction R00480 (L21SP2_0924, L21SP2_2137, L21SP2_0072), as in step 1 of reaction sequence 1.
(2) 4-Phospho-L-aspartate => L-Aspartate 4-semialdehyde. Reaction R02291 (L21SP2_0925), as in step 2 of reaction sequence 1.
(3) L-Aspartate 4-semialdehyde => L-2,4-Diaminobutanoate. L-Glutamate + L-Aspartate 4-semialdehyde <=> 2-Oxoglutarate + L-2,4-Diaminobutanoate (R06977, EC 2.6.1.76). Catalysed by diaminobutyrate-2-oxoglutarate transaminase: L21SP2_2140.
(4) L-2,4-Diaminobutanoate => N(gamma)-Acetyldiaminobutyrate. L-2,4-Diaminobutanoate + Acetyl-CoA <=> N(gamma)-Acetyldiaminobutyrate + CoA (R06978, EC 2.3.1.178). Catalysed by L-2,4-diaminobutyric acid acetyltransferase: L21SP2_2141.
(5) N(gamma)-Acetyldiaminobutyrate => Ectoine. N(gamma)-Acetyldiaminobutyrate <=> H2O + Ectoine (R06979, EC 4.2.1.108). Catalysed by L-ectoine synthase: L21SP2_2139.

## Reaction sequence 3
(1) 3-Phospho-D-glycerate <=> 3-Phosphonooxypyruvate. 3-Phospho-D-glycerate + NAD+ <=> 3-Phosphonooxypyruvate + NADH + H+ (R01513, EC 1.1.1.95). Catalysed by D-3-phosphoglycerate dehydrogenase / 2-oxoglutarate reductase: L21SP2_0129, L21SP2_2462.
(2) 3-Phosphonooxypyruvate <=> O-Phospho-L-serine. O-Phospho-L-serine + 2-Oxoglutarate <=> 3-Phosphonooxypyruvate + L-Glutamate (R04173, EC 2.6.1.52). Catalysed by phosphoserine aminotransferase: L21SP2_0228.
(3) O-Phospho-L-serine => L-Serine. O-Phospho-L-serine + H2O <=> L-Serine + Orthophosphate (R00582, EC 3.1.3.3). Catalysed by phosphoserine / homoserine phosphotransferase: L21SP2_3274.

## Reaction sequence 4
(1) Glycine + Lipoylprotein <=> [Protein]-S8-aminomethyldihydrolipoyllysine + CO2 (R03425, EC 1.4.4.2). Catalysed by glycine cleavage system P protein (glycine dehydrogenase) subunit 1: L21SP2_0012; glycine cleavage system P protein (glycine dehydrogenase) subunit 2: L21SP2_0013.
(2) [Protein]-S8-aminomethyldihydrolipoyllysine + Tetrahydrofolate <=> Dihydrolipoylprotein + 5,10-Methylenetetrahydrofolate + Ammonia (R04125, EC 2.1.2.10). Catalysed by glycine cleavage system T protein (aminomethyltransferase): L21SP2_0010.
(3) Dihydrolipoylprotein => Lipoylprotein. Dihydrolipoylprotein + NAD+ <=> Lipoylprotein + NADH + H+ (R03815, EC 1.8.1.4). Catalysed by dihydrolipoyl dehydrogenase: L21SP2_2176, L21SP2_2871.
(4) From the substrate of step 2: Glycine + Tetrahydrofolate => Ammonia + 5,10-Methylenetetrahydrofolate. Glycine + Tetrahydrofolate + NAD+ <=> 5,10-Methylenetetrahydrofolate + Ammonia + CO2 + NADH + H+ (R01221, EC 1.4.1.27). Catalysed by glycine cleavage system P protein (glycine dehydrogenase) subunit 1: L21SP2_0012; glycine cleavage system P protein (glycine dehydrogenase) subunit 2: L21SP2_0013; dihydrolipoyl dehydrogenase: L21SP2_2176, L21SP2_2871; glycine cleavage system T protein (aminomethyltransferase): L21SP2_0010; glycine cleavage system H protein: L21SP2_0011.

## Further reactions
Glycine <=> L-Serine. 5,10-Methylenetetrahydrofolate + Glycine + H2O <=> Tetrahydrofolate + L-Serine (R00945, EC 2.1.2.1). Catalysed by glycine hydroxymethyltransferase: L21SP2_0784.
L-Serine => Pyruvate. L-Serine <=> Pyruvate + Ammonia (R00220, EC 4.3.1.17). Catalysed by L-serine dehydratase: L21SP2_2363.
Ectoine => 5-Hydroxyectoine. Ectoine + 2-Oxoglutarate + Oxygen <=> 5-Hydroxyectoine + Succinate + CO2 (R08050, EC 1.14.11.55). Catalysed by ectoine hydroxylase: L21SP2_2138.
L-Threonine <=> Glycine. L-Threonine <=> Glycine + Acetaldehyde (R00751, EC 4.1.2.48). Catalysed by threonine aldolase: L21SP2_2973.
Glycine <=> L-2-Amino-3-oxobutanoic acid. Acetyl-CoA + Glycine <=> CoA + L-2-Amino-3-oxobutanoic acid (R00371, EC 2.3.1.29). Catalysed by glycine C-acetyltransferase: L21SP2_1334, L21SP2_0421.
Glycine <=> L-Allothreonine. L-Allothreonine <=> Glycine + Acetaldehyde (R06171, EC 4.1.2.48). Catalysed by threonine aldolase: L21SP2_2973.
L-Serine => L-Tryptophan. L-Serine + Indoleglycerol phosphate <=> L-Tryptophan + D-Glyceraldehyde 3-phosphate + H2O (R02722, EC 4.2.1.20). Catalysed by tryptophan synthase alpha chain: L21SP2_0199; tryptophan synthase beta chain: L21SP2_0198.
D-Glycerate <=> Hydroxypyruvate. D-Glycerate + NAD+ <=> Hydroxypyruvate + NADH + H+ (R01388, EC 1.1.1.29). Catalysed by glycerate dehydrogenase: L21SP2_1286.
D-Glycerate => 2-Phospho-D-glycerate. D-Glycerate + ATP <=> 2-Phospho-D-glycerate + ADP (R08572, EC 2.7.1.165). Catalysed by glycerate 2-kinase: L21SP2_0175.
2-Phospho-D-glycerate <=> 3-Phospho-D-glycerate (R01518, EC 5.4.2.11). Catalysed by 2,3-bisphosphoglycerate-dependent phosphoglycerate mutase: L21SP2_1678; 2,3-bisphosphoglycerate-dependent phosphoglycerate mutase: L21SP2_0083.

The pathway described above: Glycine, serine and threonine metabolism - Salinispira pacifica
KEGG pathway slr00260
Class: Metabolism > Amino acid metabolism

Serine is derived from 3-phospho-D-glycerate, an intermediate of glycolysis, and glycine is derived from serine. Threonine is an essential amino acid, which animals cannot synthesize. In bacteria and plants, threonine is derived from aspartate.

## Modules complete in this genome
Serine biosynthesis, glycerate-3P => serine (M00020)
Ectoine biosynthesis, aspartate => ectoine (M00033)
Threonine biosynthesis, aspartate => homoserine => threonine (M00018)
Glycine cleavage system (M00621)
